MapMan bin: Solute transport > carrier-mediated transport > APC superfamily > borate transporter (BOR)
Species: Micromonas commoda
Database: MapMan bin assignment (PLAZA 5.0)
Identifier: 24.2.3.6
Parent bin: Solute transport > carrier-mediated transport > APC superfamily

Genes assigned to this bin (6):
- MCO02G086
- MCO03G529
- MCO09G321
- MCO09G432
- MCO09G647
- MCO11G753
